Folate biosynthesis in Cellulosimicrobium cellulans PSBB019

Genome GCF_002162335.1 (Actinomycetota); 7 of 9 orthologous groups present.

- FolE, GTP cyclohydrolase I (COG0302; EC 3.5.4.16): CBR64_RS04125 (WP_239576758.1, 217 aa)
  GTP + H2O = 7,8-dihydroneopterin 3'-triphosphate + formate + H(+)
- NIF3, GTP cyclohydrolase II (COG0327; EC 3.5.4.16): CBR64_RS20700 (WP_087472385.1, 334 aa)
  GTP + H2O = 7,8-dihydroneopterin 3'-triphosphate + formate + H(+)
- FolB, Dihydroneopterin aldolase (COG1539; EC 4.1.2.25): CBR64_RS21835 (WP_244286258.1, 908 aa)
  7,8-dihydroneopterin = 6-hydroxymethyl-7,8-dihydropterin + glycolaldehyde
- FolK, 7,8-dihydro-6-hydroxymethylpterin-pyrophosphokinase (COG0801; EC 2.7.6.3): CBR64_RS21835 (WP_244286258.1, 908 aa)
  6-hydroxymethyl-7,8-dihydropterin + ATP = (7,8-dihydropterin-6-yl)methyl diphosphate + AMP + H(+)
- FolP, Dihydropteroate synthase (COG0294; EC 2.5.1.15): CBR64_RS04120 (WP_087472530.1, 294 aa)
  (7,8-dihydropterin-6-yl)methyl diphosphate + 4-aminobenzoate = 7,8-dihydropteroate + diphosphate
- FolC, Folylpolyglutamate synthase/Dihydrofolate synthase (COG0285; EC 6.3.2.12;EC 6.3.2.17): CBR64_RS16260 (WP_087471715.1, 473 aa)
  7,8-dihydropteroate + L-glutamate + ATP = 7,8-dihydrofolate + ADP + phosphate + H(+); (6S)-5,6,7,8-tetrahydrofolyl-(gamma-L-Glu)(n) + L-glutamate + ATP = (6S)-5,6,7,8-tetrahydrofolyl-(gamma-L-Glu)(n+1) + ADP + phosphate + H(+)
- FolA, Dihydrofolate reductase (COG0262; EC 1.5.1.3): CBR64_RS03575 (WP_087469775.1, 204 aa), CBR64_RS04680 (WP_087469944.1, 191 aa), CBR64_RS04975 (WP_087469989.1, 199 aa), CBR64_RS05395 (WP_087470057.1, 206 aa), CBR64_RS05885 (WP_087470138.1, 189 aa), CBR64_RS20095 (WP_087472293.1, 215 aa)
  (6S)-5,6,7,8-tetrahydrofolate + NADP(+) = 7,8-dihydrofolate + NADPH + H(+)
Not found in this genome: FolE2 (COG1469), PhoA (COG1785)
